One subsystem of EMBL GEMs Gracilimonas tropica DSM 19535, a genome-scale metabolic model of Gracilimonas tropica DSM 19535: 11 reactions and 6 genes.
The model file names no subsystems; reactions are grouped by the subsystem or pathway that their identifiers have in BiGG, VMH, KEGG or MetaCyc, so a group may be only a fragment of its pathway.

reaction | equation | compartment | EC | gene rule | PMID
Murein D,D-carboxypeptidase (murein5p3p) (periplasm) | H2O + Two linked disacharide pentapeptide and tripeptide murein units (uncrosslinked, middle of chain) => D-Alanine + Two linked disacharide tetrapeptide and tripeptide murein units (uncrosslinked, middle of chain) | periplasm | 3.4.16.4 | WP_020402278.1 or WP_083909850.1 | -
Murein polymerizing transglycosylase | 2 Undecaprenyl-diphospho-N-acetylmuramoyl-(N-acetylglucosamine)-L-ala-D-glu-meso-2,6-diaminopimeloyl-D-ala-D-ala [cytosol] => 2 H+ [cytosol] + 2 Undecaprenyl diphosphate [cytosol] + Two linked disacharide pentapeptide murein units (uncrosslinked, middle of chain) [periplasm] | several | - | WP_020402699.1 or WP_020403118.1 | -
Murein crosslinking transpeptidase 1A:(A2pm->D-ala) (periplasm) | Two linked disacharide pentapeptide murein units (uncrosslinked, middle of chain) => D-Alanine + Two disacharide linked murein units, pentapeptide crosslinked tetrapeptide (A2pm->D-ala) (middle of chain) | periplasm | - | WP_020402533.1 or WP_020403118.1 | -
Murein D,D-carboxypeptidase (murein5px4p) (periplasm) | H2O + Two disacharide linked murein units, pentapeptide crosslinked tetrapeptide (A2pm->D-ala) (middle of chain) => D-Alanine + Two disacharide linked murein units, tetrapeptide corsslinked tetrapeptide (A2pm->D-ala) (middle of chain) | periplasm | 3.4.16.4 | WP_020402278.1 or WP_083909850.1 | -
Murein crosslinking transpeptidase 1B:(A2pm->A2pm) (periplasm) | Two linked disacharide pentapeptide murein units (uncrosslinked, middle of chain) => D-Alanyl-D-alanine + Two disacharide linked murein units, pentapeptide corsslinked tripeptide (A2pm->A2pm) (middle of chain) | periplasm | - | WP_020402533.1 or WP_020403118.1 | -
Murein L,D-carboxypeptidase (murein5px3p) (periplasm) | H2O + Two disacharide linked murein units, pentapeptide corsslinked tripeptide (A2pm->A2pm) (middle of chain) => D-Alanyl-D-alanine + Two disacharide linked murein units, tripeptide crosslinked tripeptide (A2pm->A2pm) (middle of chain) | periplasm | 3.4.17.13 | - | -
Murein D,D-carboxypeptidase (murein5p5p) (periplasm) | H2O + Two linked disacharide pentapeptide murein units (uncrosslinked, middle of chain) => D-Alanine + Two linked disacharide pentapeptide and tetrapeptide murein units (uncrosslinked, middle of chain) | periplasm | 3.4.16.4 | WP_020402278.1 or WP_083909850.1 | -
Murein D,D-carboxypeptidase (murein5p4p) (periplasm) | H2O + Two linked disacharide pentapeptide and tetrapeptide murein units (uncrosslinked, middle of chain) => D-Alanine + Two linked disacharide tetrapeptide murein units (uncrosslinked, middle of chain) | periplasm | 3.4.16.4 | WP_020402278.1 or WP_083909850.1 | -
Murein polymerizing transglycosylase 2 (three linked units) | Undecaprenyl-diphospho-N-acetylmuramoyl-(N-acetylglucosamine)-L-ala-D-glu-meso-2,6-diaminopimeloyl-D-ala-D-ala [cytosol] + Two linked disacharide pentapeptide murein units (uncrosslinked, middle of chain) [periplasm] => H+ [cytosol] + Undecaprenyl diphosphate [cytosol] + Three linked disacharide pentapeptide murein units (uncrosslinked, middle of chain) [periplasm] | several | - | WP_020402067.1 or WP_020403118.1 | -
Murein crosslinking transpeptidase 1A:(A2pm->D-ala) (periplasm) | Three linked disacharide pentapeptide murein units (uncrosslinked, middle of chain) => 2 D-Alanine + Three disacharide linked murein units (pentapeptide crosslinked tetrapeptide (A2pm->D-ala) tetrapeptide corsslinked tetrapeptide (A2pm->D-ala)) (middle of chain) | periplasm | - | WP_020402533.1 or WP_020403118.1 | -
Murein D,D-carboxypeptidase (murein5px4px4p) (periplasm) | H2O + Three disacharide linked murein units (pentapeptide crosslinked tetrapeptide (A2pm->D-ala) tetrapeptide corsslinked tetrapeptide (A2pm->D-ala)) (middle of chain) => D-Alanine + Three disacharide linked murein units (tetrapeptide crosslinked tetrapeptide (A2pm->D-ala) & tetrapeptide corsslinked tetrapeptide (A2pm->D-ala)) (middle of chain) | periplasm | 3.4.16.4 | WP_020402278.1 or WP_083909850.1 | -

Genes: WP_020402533.1, WP_020403118.1, WP_020402278.1, WP_083909850.1, WP_020402699.1, WP_020402067.1

Subsystem: Murein Biosynthesis